EMBL GEMs Sphingopyxis flava R11H: Tyrosine metabolism
Organism: Sphingopyxis flava R11H
6 reactions and 5 genes.
The model file names no subsystems; reactions are grouped by the subsystem or pathway that their identifiers have in BiGG, VMH, KEGG or MetaCyc, so a group may be only a fragment of its pathway.

reaction | equation | compartment | EC | gene rule | PMID
34HPPOR: 4 Hydroxyphenylpyruvateoxygen oxidoreductase | 3-(4-Hydroxyphenyl)pyruvate + O2 -> CO2 + Homogentisate | cytosol | 1.13.11.27 | WP_079637524.1 | -
HGNTOR: Homogentisateoxygen 1 2 oxidoreductase  decyclizing | O2 + Homogentisate -> H+ + 4 Maleylacetoacetate | cytosol | 1.13.11.5 | - | -
MACACI: Maleylacetoacetate isomerase | 4 Maleylacetoacetate -> 4 Fumarylacetoacetate | cytosol | 5.2.1.2 | WP_079638928.1 | -
FUMAC: Fumarylacetoacetase | H2O + 4 Fumarylacetoacetate -> Acetoacetate + Fumarate + H+ | cytosol | 3.7.1.2 | WP_079639297.1 | -
HHDDI: 2-hydroxyhepta-2,4-diene-1,7-dioate isomerase | 2-Hydroxyhepta-2-4-dienedioate <-> 2-Oxohept-3-ene-1,7-dioate | cytosol | - | WP_079639784.1 or WP_079640250.1 | -
OHEDH: 2-oxo-hept-3-ene-1,7-dioate hydratase | H2O + 2-Oxohept-3-ene-1,7-dioate -> 2,4-Dihydroxyhept-2-enedioate | cytosol | 4.2.1.- | - | -

Genes: WP_079637524.1, WP_079639297.1, WP_079639784.1, WP_079640250.1, WP_079638928.1